Carbamoyl phosphate degradation in Sporanaerobacter acetigenes DSM 13106

Class: Metabolic intermediate metabolism. Proteins placed by automatic annotation (unreviewed entries).

Sub-pathway: CO(2) and NH(3) from carbamoyl phosphate
Step 1 of 1: carbamate kinase (EC 2.7.2.2). Genes: SAMN02745180_00761 (A0A1M5UT01)
  hydrogencarbonate + NH4(+) + ATP = carbamoyl phosphate + ADP + H2O + H(+) [RHEA:10152]
